Peptidoglycan biosynthesis in unclassified Blautia (metagenomic species pangenome msp_1202)
Subsystem of Gut microbiome atlas model msp_1202, a genome-scale metabolic model of unclassified Blautia (metagenomic species pangenome msp_1202). It holds 7 reactions.
The model file names no subsystems; reactions are grouped by the subsystem or pathway that their identifiers have in BiGG, VMH, KEGG or MetaCyc, so a group may be only a fragment of its pathway.

1. UDP-N-acetylmuramoyl-L-alanyl-D-glutamyl-L-lysine:alanyl-D-alanine, EC 6.3.2.10
   ATP + Ala-Ala + UDP-N-acetylmuramoyl-L-alanyl-D-glutamyl-L-lysine -> ADP + Phosphate + H+ + UDP-N-acetylmuramoyl-L-alanyl-D-glutamyl-L-lysyl-D-alanyl-D-alanine  (cytosol)

2. UDP-N-acetylmuramoyl-L-alanyl-D-glutamyl-L-lysine:alanyl-D-alanine, EC 6.3.2.10
   ATP + Ala-Ala + UDP-N-acetylmuramoyl-L-alanyl-gamma-D-glutamyl-L-lysine -> ADP + Phosphate + H+ + UDPMurAc(oyl-L-Ala-D-gamma-Glu-L-Lys-D-Ala-D-Ala)  (cytosol)

3. Undecaprenyl-diphosphate phosphohydrolase, EC 3.6.1.27
   H2O + Bactoprenyl diphosphate -> Phosphate + H+ + Undecaprenylphosphate  (cytosol)

4. UDPMurAc(oyl-L-Ala-D-gamma-Glu-L-Lys-D-Ala-D-Ala):undecaprenyl-, EC 2.7.8.13
   Undecaprenylphosphate + UDP-N-acetylmuramoyl-L-alanyl-D-glutamyl-6-carboxy-L-lysyl-D-alanyl- D-alanine <-> UMP + Undecaprenyl-diphospho-N-acetylmuramoyl-L-alanyl-D-glutamyl-meso-2-6-diaminopimeloyl-D-alanyl-D-alanine  (cytosol)

5. UDP-N-acetylglucosamine-N-acetylmuramyl-(pentapeptide)pyrophosphoryl-undecaprenol N-acetylglucosamine transferase, EC 2.4.1.227
   UDP-N-acetylglucosamine + Undecaprenyl-diphospho-N-acetylmuramoyl-L-alanyl-D-glutamyl-meso-2-6-diaminopimeloyl-D-alanyl-D-alanine <-> UDP + Undecaprenyl-diphospho-N-acetylmuramoyl--N-acetylglucosamine-L-ala-D-glu-meso-2-6-diaminopimeloyl-D-ala-D-ala  (cytosol)

6. UDP-N-acetylglucosamine-N-acetylmuramyl-(pentapeptide)pyrophosphoryl-undecaprenol N-acetylglucosamine transferase, EC 2.4.1.227
   UDP-N-acetylglucosamine + MurAc(oyl-L-Ala-D-gamma-Glu-L-Lys-D-Ala-D-Ala)-diphospho- undecaprenol <-> UDP + Undecaprenyl-diphospho-N-acetylmuramoyl-(N-acetylglucosamine)-L-alanyl-gamma-D-glutamyl-L-lysyl-D-alanyl-D-alanine  (cytosol)

7. Undecaprenyl-diphospho-N-acetylmuramoyl-(N-acetylglucosamine)-, EC 6.3.1.2
   ATP + NH3 + Undecaprenyl-diphospho-N-acetylmuramoyl-(N-acetylglucosamine)-L-alanyl-gamma-D-glutamyl-L-lysyl-D-alanyl-D-alanine -> ADP + Phosphate + H+ + Undecaprenyl-diphospho-N-acetylmuramoyl-(N-acetylglucosamine)-L-alanyl-D-isoglutaminyl-L-lysyl-D-alanyl-D-alanine  (cytosol)